Organism: Paranoxybacillus vitaminiphilus. Proteins placed by automatic annotation (unreviewed entries).

Sub-pathway: 1-deoxy-D-xylulose 5-phosphate from D-glyceraldehyde 3-phosphate and pyruvate
Step 1 of 1: 1-deoxy-D-xylulose-5-phosphate synthase (EC 2.2.1.7). Genes: dxs (B0I26_102317, A0A327YRI2)
  D-glyceraldehyde 3-phosphate + pyruvate + H(+) = 1-deoxy-D-xylulose 5-phosphate + CO2 [RHEA:12605]

Pathway: 1-deoxy-D-xylulose 5-phosphate biosynthesis (metabolic intermediate biosynthesis) in Paranoxybacillus vitaminiphilus.
